Organism: Cyanidioschyzon merolae
Source: MapMan bin assignment (Mercator4 X4, Ensembl Plants 39)

Genes assigned to this bin (1):
- CYME_CMM280C (hypothetical protein)

MapMan bin: Vesicle trafficking > SNARE target membrane recognition and fusion complexes > Qa-type SNARE components > SYP8-group protein
Identifier: 22.8.1.5
Parent bin: Vesicle trafficking > SNARE target membrane recognition and fusion complexes > Qa-type SNARE components
